L-methionine biosynthesis via de novo pathway in Marilutibacter spongiae

Class: Amino-acid biosynthesis. Proteins placed by automatic annotation (unreviewed entries).

Sub-pathway: L-homoserine from L-aspartate
Step 1 of 3: aspartate kinase (EC 2.7.2.4); homoserine dehydrogenase (EC 1.1.1.3). Genes: thrA (H4F98_13950, A0A7W3TNP2)
  L-aspartate + ATP = 4-phospho-L-aspartate + ADP [RHEA:23776]
  L-homoserine + NAD(+) = L-aspartate 4-semialdehyde + NADH + H(+) [RHEA:15757]
  L-homoserine + NADP(+) = L-aspartate 4-semialdehyde + NADPH + H(+) [RHEA:15761]
Step 2 of 3: aspartate-semialdehyde dehydrogenase (EC 1.2.1.11). Genes: asd (H4F98_08800, A0A7W3TLS9)
  L-aspartate 4-semialdehyde + phosphate + NADP(+) = 4-phospho-L-aspartate + NADPH + H(+) [RHEA:24284]
Step 3 of 3: homoserine dehydrogenase (EC 1.1.1.3). Genes: H4F98_05705 (A0A7W3TKK6)
  L-homoserine + NAD(+) = L-aspartate 4-semialdehyde + NADH + H(+) [RHEA:15757]
  L-homoserine + NADP(+) = L-aspartate 4-semialdehyde + NADPH + H(+) [RHEA:15761]

Sub-pathway: L-methionine from L-homocysteine (MetH route)
Step 1 of 1: methionine synthase (EC 2.1.1.13). Genes: metH (H4F98_02155, A0A7W3Y510)
  (6S)-5-methyl-5,6,7,8-tetrahydrofolate + L-homocysteine = (6S)-5,6,7,8-tetrahydrofolate + L-methionine [RHEA:11172]

Not placed at a step:
Other members. Genes: H4F98_06880 (A0A7W3Y5B2)
